Protein biosynthesis > ribosome biogenesis > large ribosomal subunit (LSU) > LSU processome > pre-60S ribosomal subunit nuclear assembly > assembly factor (RID3)
Allium sativum, MapMan bin assignment (PLAZA 5.0)

Identifier: 17.1.2.2.1.13
Parent bin: Protein biosynthesis > ribosome biogenesis > large ribosomal subunit (LSU) > LSU processome > pre-60S ribosomal subunit nuclear assembly

Genes assigned to this bin (3):
- Asa6G00212
- Asa3G00482
- Asa3G04940
